EMBL GEMs Treponema caldarium DSM 7334: NAD Metabolism
Organism: Treponema caldarium DSM 7334
3 reactions and 3 genes.
The model file names no subsystems; reactions are grouped by the subsystem or pathway that their identifiers have in BiGG, VMH, KEGG or MetaCyc, so a group may be only a fragment of its pathway.

1. Nicotinate-mononucleotide adenylyltransferase (NADS2), EC 6.3.5.1
   ATP + Deamino-NAD+ + L-Glutamine + H2O => AMP + L-Glutamate + H+ + Nicotinamide adenine dinucleotide + Diphosphate  (cytosol)
   Genes: WP_013969792.1

2. Nicotinamide ribonucleotide phosphohydrolase (NMNHYD), EC 3.1.3.5
   H2O + NMN => Phosphate + N Ribosylnicotinamide C11H15N2O5  (cytosol)
   Genes: WP_013969588.1

3. Purine nucleoside phosphorylase (PNP), EC 2.4.2.1
   Phosphate + N Ribosylnicotinamide C11H15N2O5 <=> H+ + Nicotinamide + Alpha-D-Ribose 1-phosphate  (cytosol)
   Genes: WP_013967846.1

Genes: WP_013969792.1, WP_013969588.1, WP_013967846.1